Organism: Mus musculus (translated from human by orthology)
Modification: phosphorylation
Evidence: text mining, prediction, high-throughput screens or automatic expansion of pathway diagrams; not curated as such by hand; the effect may be indirect

Proteins and sites reported downstream:
Stat3: Tyr704 [REACH; PMID 25284742]; Tyr705 [REACH; PMID 25284742]

Upstream protein: Sirt3
Protein name: NAD-dependent protein deacetylase sirtuin-3